# Phenylalanine, tyrosine and tryptophan biosynthesis - Castellaniella sp. MT123
KEGG pathway cast00400
Organism: Castellaniella sp. MT123 (Prokaryotes > Bacteria > Betaproteobacteria > Castellaniella)
The steps and any description are KEGG's general ones. This genome's genes are matched to them by orthology.
Only part of this genome's gene assignments is listed here.
Class: Metabolism > Amino acid metabolism

Reactions:
Phosphoenolpyruvate + D-Erythrose 4-phosphate => 2-Dehydro-3-deoxy-D-arabino-heptonate 7-phosphate. Phosphoenolpyruvate + D-Erythrose 4-phosphate + H2O <=> 2-Dehydro-3-deoxy-D-arabino-heptonate 7-phosphate + Orthophosphate (R01826, EC 2.5.1.54). Catalysed by 3-deoxy-7-phosphoheptulonate synthase: aroG (ABCV34_06825).
2-Dehydro-3-deoxy-D-arabino-heptonate 7-phosphate => 3-Dehydroquinate. 2-Dehydro-3-deoxy-D-arabino-heptonate 7-phosphate <=> 3-Dehydroquinate + Orthophosphate (R03083, EC 4.2.3.4). Catalysed by 3-dehydroquinate synthase: aroB (ABCV34_12705).
3-Dehydroquinate <=> 3-Dehydroshikimate. 3-Dehydroquinate <=> 3-Dehydroshikimate + H2O (R03084, EC 4.2.1.10). Catalysed by 3-dehydroquinate dehydratase II: aroQ (ABCV34_11545).
Chorismate => Anthranilate. Chorismate + Ammonia <=> Anthranilate + Pyruvate + H2O (R00985, EC 4.1.3.27). Catalysed by anthranilate synthase component I: trpE (ABCV34_10280).
Chorismate => Anthranilate. Chorismate + L-Glutamine <=> Anthranilate + Pyruvate + L-Glutamate (R00986, EC 4.1.3.27). Catalysed by anthranilate synthase component I: trpE.
Chorismate <=> Prephenate (R01715, EC 5.4.99.5). Catalysed by chorismate mutase / prephenate dehydratase: pheA (ABCV34_07110).
Prephenate => Phenylpyruvate. Prephenate <=> Phenylpyruvate + H2O + CO2 (R01373, EC 4.2.1.51). Catalysed by chorismate mutase / prephenate dehydratase: pheA.
Phenylpyruvate <=> L-Phenylalanine. L-Phenylalanine + 2-Oxoglutarate <=> Phenylpyruvate + L-Glutamate (R00694, EC 2.6.1.9). Catalysed by histidinol-phosphate aminotransferase: hisC (ABCV34_02645), hisC (ABCV34_07105).
3-(4-Hydroxyphenyl)pyruvate <=> L-Tyrosine. L-Tyrosine + 2-Oxoglutarate <=> 3-(4-Hydroxyphenyl)pyruvate + L-Glutamate (R00734, EC 2.6.1.9). Catalysed by histidinol-phosphate aminotransferase: hisC.
L-Arogenate => L-Phenylalanine. L-Arogenate <=> L-Phenylalanine + H2O + CO2 (R00691, EC 4.2.1.51). Catalysed by chorismate mutase / prephenate dehydratase: pheA.
